Fatty acid biosynthesis in Stakelama tenebrarum

Class: Lipid metabolism. Proteins placed by automatic annotation (unreviewed entries).

Member: enoyl-[acyl-carrier-protein] reductase (NADH) (EC 1.3.1.9). Genes: fabI (G5C33_03305, A0A6G6Y1Y5)
  a 2,3-saturated acyl-[ACP] + NAD(+) = a (2E)-enoyl-[ACP] + NADH + H(+) [RHEA:10240]
Member: beta-ketoacyl-[acyl-carrier-protein] synthase III (EC 2.3.1.180). Genes: fabH (G5C33_01025, A0A6G6Y1M5)
  malonyl-[ACP] + acetyl-CoA + H(+) = 3-oxobutanoyl-[ACP] + CO2 + CoA [RHEA:12080]
Member: 3-oxoacyl-[acyl-carrier-protein] reductase (EC 1.1.1.100). Genes: fabG (G5C33_11680, A0A6G6Y698)
  a (3R)-hydroxyacyl-[ACP] + NADP(+) = a 3-oxoacyl-[ACP] + NADPH + H(+) [RHEA:17397]
Member: beta-ketoacyl-[acyl-carrier-protein] synthase I (EC 2.3.1.41); beta-ketoacyl-[acyl-carrier-protein] synthase II (EC 2.3.1.179). Genes: fabF (G5C33_11660, A0A6G6Y6M4)
  a fatty acyl-[ACP] + malonyl-[ACP] + H(+) = a 3-oxoacyl-[ACP] + holo-[ACP] + CO2 [RHEA:22836]
  (9Z)-hexadecenoyl-[ACP] + malonyl-[ACP] + H(+) = 3-oxo-(11Z)-octadecenoyl-[ACP] + holo-[ACP] + CO2 [RHEA:55040]
Other members. Genes: accB (G5C33_16470, A0A6G6Y9G2), acpP (G5C33_11665, A0A6G6YAS1)
